One subsystem of AGORA2 Edwardsiella tarda FL95 01, a genome-scale metabolic model of Edwardsiella tarda FL95 01, version 2.01: 3 reactions and 4 genes.

reaction | equation | compartment | EC | gene rule | PMID
Superoxide Dismutase | 2 proton + 2 superoxide => Hydrogen peroxide + O2 | cytosol | 1.15.1.1 | Edwardsiella_tarda_FL95_01__.RAST.CDS.1666 or Edwardsiella_tarda_FL95_01__.RAST.CDS.3045 | -
hydrogen peroxide reductase (thioredoxin) | Hydrogen peroxide + Reduced thioredoxin => 2 Water + Oxidized thioredoxin | cytosol | 1.11.1.7 | Edwardsiella_tarda_FL95_01__.RAST.CDS.3183 | -
Hydrogen-Peroxide:Hydrogen-Peroxide Oxidoreductase Ec:1.11.1.6 | 2 Hydrogen peroxide => 2 Water + O2 | cytosol | 1.11.1.6 | Edwardsiella_tarda_FL95_01__.RAST.CDS.2496 | -

Genes: Edwardsiella_tarda_FL95_01__.RAST.CDS.1666, Edwardsiella_tarda_FL95_01__.RAST.CDS.3045, Edwardsiella_tarda_FL95_01__.RAST.CDS.3183, Edwardsiella_tarda_FL95_01__.RAST.CDS.2496

Subsystem: ROS detoxification